N(7)-methylguanine-tRNA biosynthesis in Ureibacillus yapensis

Class: tRNA modification. Proteins placed by automatic annotation (unreviewed entries).

Member: tRNA (guanine(46)-N(7))-methyltransferase (EC 2.1.1.33). Genes: trmB (D1B33_16015, A0A396S467)
  guanosine(46) in tRNA + S-adenosyl-L-methionine = N(7)-methylguanosine(46) in tRNA + S-adenosyl-L-homocysteine [RHEA:42708]
